Phosphatidylinositol phosphate biosynthesis in Tinamus guttatus

Class: Phospholipid metabolism. Proteins placed by automatic annotation (unreviewed entries).

Member: phosphatidylinositol-4,5-bisphosphate 3-kinase (EC 2.7.1.153). Genes: N309_05117 (A0A099YPK7)
  a 1,2-diacyl-sn-glycero-3-phospho-(1D-myo-inositol-4,5-bisphosphate) + ATP = a 1,2-diacyl-sn-glycero-3-phospho-(1D-myo-inositol-3,4,5-trisphosphate) + ADP + H(+) [RHEA:21292]
Member: phosphatidylinositol-4,5-bisphosphate 3-kinase (EC 2.7.1.153); phosphatidylinositol 3-kinase (EC 2.7.1.137). Genes: N309_14439 (A0A099Z991)
  a 1,2-diacyl-sn-glycero-3-phospho-(1D-myo-inositol-4,5-bisphosphate) + ATP = a 1,2-diacyl-sn-glycero-3-phospho-(1D-myo-inositol-3,4,5-trisphosphate) + ADP + H(+) [RHEA:21292]
  a 1,2-diacyl-sn-glycero-3-phospho-(1D-myo-inositol) + ATP = a 1,2-diacyl-sn-glycero-3-phospho-(1D-myo-inositol-3-phosphate) + ADP + H(+) [RHEA:12709]
Member: phosphatidylinositol-4,5-bisphosphate 3-kinase (EC 2.7.1.153); non-specific serine/threonine protein kinase (EC 2.7.11.1); phosphatidylinositol 3-kinase (EC 2.7.1.137); phosphatidylinositol-4-phosphate 3-kinase (EC 2.7.1.154). Genes: N309_11813 (A0A099ZH71)
  a 1,2-diacyl-sn-glycero-3-phospho-(1D-myo-inositol-4,5-bisphosphate) + ATP = a 1,2-diacyl-sn-glycero-3-phospho-(1D-myo-inositol-3,4,5-trisphosphate) + ADP + H(+) [RHEA:21292]
  L-seryl-[protein] + ATP = O-phospho-L-seryl-[protein] + ADP + H(+) [RHEA:17989]
  a 1,2-diacyl-sn-glycero-3-phospho-(1D-myo-inositol) + ATP = a 1,2-diacyl-sn-glycero-3-phospho-(1D-myo-inositol-3-phosphate) + ADP + H(+) [RHEA:12709]
  a 1,2-diacyl-sn-glycero-3-phospho-(1D-myo-inositol 4-phosphate) + ATP = a 1,2-diacyl-sn-glycero-3-phospho-(1D-myo-inositol-3,4-bisphosphate) + ADP + H(+) [RHEA:18373]
Member: phosphatidylinositol-4,5-bisphosphate 3-kinase (EC 2.7.1.153); non-specific serine/threonine protein kinase (EC 2.7.11.1). Genes: N309_02885 (A0A099ZMR4)
  a 1,2-diacyl-sn-glycero-3-phospho-(1D-myo-inositol-4,5-bisphosphate) + ATP = a 1,2-diacyl-sn-glycero-3-phospho-(1D-myo-inositol-3,4,5-trisphosphate) + ADP + H(+) [RHEA:21292]
  L-seryl-[protein] + ATP = O-phospho-L-seryl-[protein] + ADP + H(+) [RHEA:17989]
  1-octadecanoyl-2-(5Z,8Z,11Z,14Z)-eicosatetraenoyl-sn-glycero-3-phospho-1D-myo-inositol 4,5-bisphosphate + ATP = 1-octadecanoyl-2-(5Z,8Z,11Z,14Z-eicosatetraenoyl)-sn-glycero-3-phospho-(1D-myo-inositol 3,4,5-triphosphate) + ADP + H(+) [RHEA:43396]
